Organism: Colletotrichum salicis. Proteins placed by automatic annotation (unreviewed entries).

Sub-pathway: (R)-lactate from methylglyoxal
Step 1 of 2: lactoylglutathione lyase (EC 4.4.1.5). Genes: CSAL01_01490 (A0A135V556)
  (R)-S-lactoylglutathione = methylglyoxal + glutathione [RHEA:19069]
Step 2 of 2: hydroxyacylglutathione hydrolase (EC 3.1.2.6). Genes: CSAL01_00146 (A0A135SQR6)
  an S-(2-hydroxyacyl)glutathione + H2O = a 2-hydroxy carboxylate + glutathione + H(+) [RHEA:21864]

Pathway: methylglyoxal degradation (secondary metabolite metabolism) in Colletotrichum salicis.
